Protein biosynthesis > ribosome biogenesis > rRNA biosynthesis > ITS2 rRNA removal > pre-rRNA cleavage factor (LAS1)
Oryza sativa Japonica Group, MapMan bin assignment (MapMan store resource 541)

Identifier: 17.1.1.9.1
Parent bin: Protein biosynthesis > ribosome biogenesis > rRNA biosynthesis > ITS2 rRNA removal

Genes assigned to this bin (1):
- LOC4351697 (uncharacterized LOC4351697)
